2-deoxy-D-ribose 1-phosphate degradation in Gemmiger formicilis

Class: Carbohydrate degradation. Proteins placed by automatic annotation (unreviewed entries).

Sub-pathway: D-glyceraldehyde 3-phosphate and acetaldehyde from 2-deoxy-alpha-D-ribose 1-phosphate
Step 2 of 2: deoxyribose-phosphate aldolase (EC 4.1.2.4). Genes: deoC (SAMN02745178_01580, A0A1T4X905), deoC (SAMN02745178_01845, A0A1T4XGG0)
  2-deoxy-D-ribose 5-phosphate = D-glyceraldehyde 3-phosphate + acetaldehyde [RHEA:12821]
